Organism: Leptobrachium leishanense. Proteins placed by automatic annotation (unreviewed entries).

Member: alpha-1,3-mannosyl-glycoprotein 2-beta-N-acetylglucosaminyltransferase (EC 2.4.1.101). Genes: MGAT1 (A0A8C5PPI4)
  N(4)-(alpha-D-Man-(1->3)-[alpha-D-Man-(1->3)-[alpha-D-Man-(1->6)]-alpha-D-Man-(1->6)]-beta-D-Man-(1->4)-beta-D-GlcNAc-(1->4)-beta-D-GlcNAc)-L-asparaginyl-[protein] (N-glucan mannose isomer 5A1,2) + UDP-N-acetyl-alpha-D-glucosamine = N(4)-{beta-D-GlcNAc-(1->2)-alpha-D-Man-(1->3)-[alpha-D-Man-(1->3)-[alpha-D-Man-(1->6)]-alpha-D-Man-(1->6)]-beta-D-Man-(1->4)-beta-D-GlcNAc-(1->4)-beta-D-GlcNAc}-L-asparaginyl-[protein] + UDP + H(+) [RHEA:11456]
Member: D-ribitol-5-phosphate cytidylyltransferase (EC 2.7.7.40). Genes: CRPPA (A0A8C5PMX5)
  D-ribitol 5-phosphate + CTP + H(+) = CDP-L-ribitol + diphosphate [RHEA:12456]
  D-ribose 5-phosphate + CTP + H(+) = CDP-D-ribose + diphosphate [RHEA:53872]
  D-ribulose 5-phosphate + CTP + H(+) = CDP-D-ribulose + diphosphate [RHEA:53612]
Member: glycoprotein 6-alpha-L-fucosyltransferase (EC 2.4.1.68). Genes: FUT8 (A0A8C5R4U2)
  N(4)-{beta-D-GlcNAc-(1->2)-alpha-D-Man-(1->3)-[beta-D-GlcNAc-(1->2)-alpha-D-Man-(1->6)]-beta-D-Man-(1->4)-beta-D-GlcNAc-(1->4)-beta-D-GlcNAc}-L-asparaginyl-[protein] + GDP-beta-L-fucose = an N(4)-{beta-D-GlcNAc-(1->2)-alpha-D-Man-(1->3)-[beta-D-GlcNAc-(1->2)-alpha-D-Man-(1->6)]-beta-D-Man-(1->4)-beta-D-GlcNAc-(1->4)-[alpha-L-Fuc-(1->6)]-beta-D-GlcNAc}-L-asparaginyl-[protein] + GDP + H(+) [RHEA:12985]
Member: UDP-N-acetylglucosamine--dolichyl-phosphate N-acetylglucosaminephosphotransferase (EC 2.7.8.15). Genes: DPAGT1 (A0A8C5PHK1)
  a di-trans,poly-cis-dolichyl phosphate + UDP-N-acetyl-alpha-D-glucosamine = an N-acetyl-alpha-D-glucosaminyl-diphospho-di-trans,poly-cis-dolichol + UMP [RHEA:13289]
Member: dolichyldiphosphatase (EC 3.6.1.43). Genes: DOLPP1 (A0A8C5R4V6)
  a di-trans,poly-cis-dolichyl diphosphate + H2O = a di-trans,poly-cis-dolichyl phosphate + phosphate + H(+) [RHEA:14385]
Member: xylosylprotein 4-beta-galactosyltransferase (EC 2.4.1.133). Genes: B4GALT7 (A0A8C5MF64)
  3-O-(beta-D-xylosyl)-L-seryl-[protein] + UDP-alpha-D-galactose = 3-O-(beta-D-galactosyl-(1->4)-beta-D-xylosyl)-L-seryl-[protein] + UDP + H(+) [RHEA:15297]
Member: N-acetylgalactosaminide beta-1,3-galactosyltransferase (EC 2.4.1.122). Genes: ENSLLEG00000000797.1 (A0A8C5LJE8), ENSLLEG00000000776.1 (A0A8C5LMJ2), ENSLLEG00000000891.1 (A0A8C5LMZ8), ENSLLEG00000001187.1 (A0A8C5LNI2), ENSLLEG00000001197.1 (A0A8C5LNJ7), ENSLLEG00000001163.1 (A0A8C5LQV1), C1GALT1 (A0A8C5MUN3), ENSLLEG00000000808.1 (A0A8C5P6C9)
  an N-acetyl-alpha-D-galactosaminyl derivative + UDP-alpha-D-galactose = a beta-D-galactosyl-(1->3)-N-acetyl-alpha-D-galactosaminyl derivative + UDP + H(+) [RHEA:15621]
Member: alpha-1,6-mannosyl-glycoprotein 6-beta-N-acetylglucosaminyltransferase (EC 2.4.1.155). Genes: MGAT5B (A0A8C5MQ29), ENSLLEG00000029574.1 (A0A8C5R2L1)
  N(4)-{beta-D-GlcNAc-(1->2)-[beta-D-GlcNAc-(1->4)]-alpha-D-Man-(1->3)-[beta-D-GlcNAc-(1->2)-alpha-D-Man-(1->6)]-beta-D-Man-(1->4)-beta-D-GlcNAc-(1->4)-beta-D-GlcNAc}-L-asparaginyl-[protein] + UDP-N-acetyl-alpha-D-glucosamine = N(4)-{beta-D-GlcNAc-(1->2)-[beta-D-GlcNAc-(1->4)]-alpha-D-Man-(1->3)-[beta-D-GlcNAc-(1->2)-[beta-D-GlcNAc-(1->6)]-alpha-D-Man-(1->6)]-beta-D-Man-(1->4)-beta-D-GlcNAc-(1->4)-beta-D-GlcNAc}-L-asparaginyl-[protein] + UDP + H(+) [RHEA:16921]
Member: dolichyl-phosphate-mannose--protein mannosyltransferase (EC 2.4.1.109). Genes: POMT2 (A0A8C5QH68), POMT1 (A0A8C5QRQ1)
  a di-trans,poly-cis-dolichyl beta-D-mannosyl phosphate + L-seryl-[protein] = 3-O-(alpha-D-mannosyl)-L-seryl-[protein] + a di-trans,poly-cis-dolichyl phosphate + H(+) [RHEA:17377]
  a di-trans,poly-cis-dolichyl beta-D-mannosyl phosphate + L-threonyl-[protein] = 3-O-(alpha-D-mannosyl)-L-threonyl-[protein] + a di-trans,poly-cis-dolichyl phosphate + H(+) [RHEA:53396]
Member: N-acetyllactosamine synthase (EC 2.4.1.90). Genes: SMU1 (A0A8C5M5T0), ENSLLEG00000014199.1 (A0A8C5N099), ENSLLEG00000014129.1 (A0A8C5N314), ENSLLEG00000014051.1 (A0A8C5PGA6), ENSLLEG00000021340.1 (A0A8C5Q7P0), B4GALT2 (A0A8C5R0A1)
  N-acetyl-D-glucosamine + UDP-alpha-D-galactose = beta-D-galactosyl-(1->4)-N-acetyl-D-glucosamine + UDP + H(+) [RHEA:17745]
Member: N-acetyllactosamine synthase (EC 2.4.1.90); neolactotriaosylceramide beta-1,4-galactosyltransferase (EC 2.4.1.275); beta-N-acetylglucosaminylglycopeptide beta-1,4-galactosyltransferase (EC 2.4.1.38). Genes: B4GALT3 (A0A8C5PRD5)
  N-acetyl-D-glucosamine + UDP-alpha-D-galactose = beta-D-galactosyl-(1->4)-N-acetyl-D-glucosamine + UDP + H(+) [RHEA:17745]
  a beta-D-GlcNAc-(1->3)-beta-D-Gal-(1->4)-beta-D-Glc-(1<->1)-Cer(d18:1(4E)) + UDP-alpha-D-galactose = a neolactoside nLc4Cer(d18:1(4E)) + UDP + H(+) [RHEA:31499]
  an N-acetyl-beta-D-glucosaminyl derivative + UDP-alpha-D-galactose = a beta-D-galactosyl-(1->4)-N-acetyl-beta-D-glucosaminyl derivative + UDP + H(+) [RHEA:22932]
  a neolactoside IV(3)-beta-GlcNAc-nLc4Cer + UDP-alpha-D-galactose = a neolactoside nLc6Cer + UDP + H(+) [RHEA:62548]
  a beta-D-glucosylceramide + UDP-alpha-D-galactose = a beta-D-galactosyl-(1->4)-beta-D-glucosyl-(1<->1)-ceramide + UDP + H(+) [RHEA:62552]
Member: dolichyl-phosphate beta-D-mannosyltransferase (EC 2.4.1.83). Genes: DPM1 (A0A8C5R171)
  a di-trans,poly-cis-dolichyl phosphate + GDP-alpha-D-mannose = a di-trans,poly-cis-dolichyl beta-D-mannosyl phosphate + GDP [RHEA:21184]
Member: dolichyl-diphosphooligosaccharide--protein glycotransferase (EC 2.4.99.18). Genes: STT3A (A0A8C5Q2Q7), STT3B (A0A8C5QFL2)
  a di-trans,poly-cis-dolichyl diphosphooligosaccharide + L-asparaginyl-[protein] = N(4)-(oligosaccharide-(1->4)-N-acetyl-beta-D-glucosaminyl-(1->4)-N-acetyl-beta-D-glucosaminyl)-L-asparaginyl-[protein] + a di-trans,poly-cis-dolichyl diphosphate + H(+) [RHEA:22980]
Member: galactosylgalactosylxylosylprotein 3-beta-glucuronosyltransferase (EC 2.4.1.135). Genes: B3GAT1 (A0A8C5MR05), ENSLLEG00000013863.1 (A0A8C5MZJ2), ENSLLEG00000024394.1 (A0A8C5QIB6), B3GAT2 (A0A8C5QVG3), B3GAT3 (A0A8C5WKL5)
  3-O-(beta-D-galactosyl-(1->3)-beta-D-galactosyl-(1->4)-beta-D-xylosyl)-L-seryl-[protein] + UDP-alpha-D-glucuronate = 3-O-(beta-D-GlcA-(1->3)-beta-D-Gal-(1->3)-beta-D-Gal-(1->4)-beta-D-Xyl)-L-seryl-[protein] + UDP + H(+) [RHEA:24168]
Member: GDP-Man:Man1GlcNAc2-PP-dolichol alpha-1,3-mannosyltransferase (EC 2.4.1.132); GDP-Man:Man2GlcNAc2-PP-dolichol alpha-1,6-mannosyltransferase (EC 2.4.1.257). Genes: ALG2 (A0A8C5QL74)
  a beta-D-Man-(1->4)-beta-D-GlcNAc-(1->4)-alpha-D-GlcNAc-diphospho-di-trans,poly-cis-dolichol + GDP-alpha-D-mannose = an alpha-D-Man-(1->3)-beta-D-Man-(1->4)-beta-D-GlcNAc-(1->4)-alpha-D-GlcNAc-diphospho-di-trans,poly-cis-dolichol + GDP + H(+) [RHEA:29515]
  an alpha-D-Man-(1->3)-beta-D-Man-(1->4)-beta-D-GlcNAc-(1->4)-alpha-D-GlcNAc-diphospho-di-trans,poly-cis-dolichol + GDP-alpha-D-mannose = an alpha-D-Man-(1->3)-[alpha-D-Man-(1->6)]-beta-D-Man-(1->4)-beta-D-GlcNAc-(1->4)-alpha-D-GlcNAc-diphospho-di-trans,poly-cis-dolichol + GDP + H(+) [RHEA:29519]
Member: GDP-Man:Man2GlcNAc2-PP-dolichol alpha-1,6-mannosyltransferase (EC 2.4.1.257); GDP-Man:Man1GlcNAc2-PP-dolichol alpha-1,3-mannosyltransferase (EC 2.4.1.132). Genes: ALG2 (A0A8C5QMT9)
  an alpha-D-Man-(1->3)-beta-D-Man-(1->4)-beta-D-GlcNAc-(1->4)-alpha-D-GlcNAc-diphospho-di-trans,poly-cis-dolichol + GDP-alpha-D-mannose = an alpha-D-Man-(1->3)-[alpha-D-Man-(1->6)]-beta-D-Man-(1->4)-beta-D-GlcNAc-(1->4)-alpha-D-GlcNAc-diphospho-di-trans,poly-cis-dolichol + GDP + H(+) [RHEA:29519]
  a beta-D-Man-(1->4)-beta-D-GlcNAc-(1->4)-alpha-D-GlcNAc-diphospho-di-trans,poly-cis-dolichol + GDP-alpha-D-mannose = an alpha-D-Man-(1->3)-beta-D-Man-(1->4)-beta-D-GlcNAc-(1->4)-alpha-D-GlcNAc-diphospho-di-trans,poly-cis-dolichol + GDP + H(+) [RHEA:29515]
  an alpha-D-Man-(1->6)-beta-D-Man-(1->4)-beta-D-GlcNAc-(1->4)-alpha-D-GlcNAc-diphospho-di-trans,poly-cis-dolichol + GDP-alpha-D-mannose = an alpha-D-Man-(1->3)-[alpha-D-Man-(1->6)]-beta-D-Man-(1->4)-beta-D-GlcNAc-(1->4)-alpha-D-GlcNAc-diphospho-di-trans,poly-cis-dolichol + GDP + H(+) [RHEA:79027]
  a beta-D-Man-(1->4)-beta-D-GlcNAc-(1->4)-alpha-D-GlcNAc-diphospho-di-trans,poly-cis-dolichol + GDP-alpha-D-mannose = an alpha-D-Man-(1->6)-beta-D-Man-(1->4)-beta-D-GlcNAc-(1->4)-alpha-D-GlcNAc-diphospho-di-trans,poly-cis-dolichol + GDP + H(+) [RHEA:79023]
Member: GDP-Man:Man3GlcNAc2-PP-dolichol alpha-1,2-mannosyltransferase (EC 2.4.1.131). Genes: ALG11 (A0A8C5LS27)
  an alpha-D-Man-(1->3)-[alpha-D-Man-(1->6)]-beta-D-Man-(1->4)-beta-D-GlcNAc-(1->4)-alpha-D-GlcNAc-diphospho-di-trans,poly-cis-dolichol + 2 GDP-alpha-D-mannose = an alpha-D-Man-(1->2)-alpha-D-Man-(1->2)-alpha-D-Man-(1->3)-[alpha-D-Man-(1->6)]-beta-D-Man-(1->4)-beta-D-GlcNAc-(1->4)-alpha-D-GlcNAc-diphospho-di-trans,poly-cis-dolichol + 2 GDP + 2 H(+) [RHEA:29523]
Member: dolichyl-P-Man:Man5GlcNAc2-PP-dolichol alpha-1,3-mannosyltransferase (EC 2.4.1.258). Genes: ALG3 (A0A8C5M8Z9)
  an alpha-D-Man-(1->2)-alpha-D-Man-(1->2)-alpha-D-Man-(1->3)-[alpha-D-Man-(1->6)]-beta-D-Man-(1->4)-beta-D-GlcNAc-(1->4)-alpha-D-GlcNAc-diphospho-di-trans,poly-cis-dolichol + a di-trans,poly-cis-dolichyl beta-D-mannosyl phosphate = an alpha-D-Man-(1->2)-alpha-D-Man-(1->2)-alpha-D-Man-(1->3)-[alpha-D-Man-(1->3)-alpha-D-Man-(1->6)]-beta-D-Man-(1->4)-beta-D-GlcNAc-(1->4)-alpha-D-GlcNAc-diphospho-di-trans,poly-cis-dolichol + a di-trans,poly-cis-dolichyl phosphate + H(+) [RHEA:29527]
Member: dolichyl-P-Man:Man7GlcNAc2-PP-dolichol alpha-1,6-mannosyltransferase (EC 2.4.1.260). Genes: ALG12 (A0A8C5MI98)
  an alpha-D-Man-(1->2)-alpha-D-Man-(1->2)-alpha-D-Man-(1->3)-[alpha-D-Man-(1->2)-alpha-D-Man-(1->3)-alpha-D-Man-(1->6)]-beta-D-Man-(1->4)-beta-D-GlcNAc-(1->4)-alpha-D-GlcNAc-diphospho-di-trans,poly-cis-dolichol + a di-trans,poly-cis-dolichyl beta-D-mannosyl phosphate = an alpha-D-Man-(1->2)-alpha-D-Man-(1->2)-alpha-D-Man-(1->3)-[alpha-D-Man-(1->2)-alpha-D-Man-(1->3)-[alpha-D-Man-(1->6)]-alpha-D-Man-(1->6)]-beta-D-Man-(1->4)-beta-D-GlcNAc-(1->4)-alpha-D-GlcNAc-diphospho-di-trans,poly-cis-dolichol + a di-trans,poly-cis-dolichyl phosphate + H(+) [RHEA:29535]
Member: dolichyl-P-Glc:Man9GlcNAc2-PP-dolichol alpha-1,3-glucosyltransferase (EC 2.4.1.267). Genes: ALG6 (A0A8C5PNH4)
  an alpha-D-Man-(1->2)-alpha-D-Man-(1->2)-alpha-D-Man-(1->3)-[alpha-D-Man-(1->2)-alpha-D-Man-(1->3)-[alpha-D-Man-(1->2)-alpha-D-Man-(1->6)]-alpha-D-Man-(1->6)]-beta-D-Man-(1->4)-beta-D-GlcNAc-(1->4)-alpha-D-GlcNAc-diphospho-di-trans,poly-cis-dolichol + a di-trans,poly-cis-dolichyl beta-D-glucosyl phosphate = an alpha-D-Glc-(1->3)-alpha-D-Man-(1->2)-alpha-D-Man-(1->2)-alpha-D-Man-(1->3)-[alpha-D-Man-(1->2)-alpha-D-Man-(1->3)-[alpha-D-Man-(1->2)-alpha-D-Man-(1->6)]-alpha-D-Man-(1->6)]-beta-D-Man-(1->4)-beta-D-GlcNAc-(1->4)-alpha-D-GlcNAc-diphospho-di-trans,poly-cis-dolichol + a di-trans,poly-cis-dolichyl phosphate + H(+) [RHEA:30635]
Member: glucosylceramide beta-1,4-galactosyltransferase (EC 2.4.1.274). Genes: B4GALT6 (A0A8C5M960), B4GALT5 (A0A8C5R279)
  a beta-D-glucosyl-(1<->1')-N-acylsphing-4-enine + UDP-alpha-D-galactose = a beta-D-Gal-(1->4)-beta-D-Glc-(1<->1)-Cer(d18:1(4E)) + UDP + H(+) [RHEA:31495]
Member. Genes: B4GAT1 (A0A8C5MSM5)
  3-O-[beta-D-Xyl-(1->4)-Rib-ol-P-Rib-ol-P-3-beta-D-GalNAc-(1->3)-beta-D-GlcNAc-(1->4)-(O-6-P-alpha-D-Man)]-Thr-[protein] + UDP-alpha-D-glucuronate = 3-O-[beta-D-GlcA-(1->3)-beta-D-Xyl-(1->4)-Rib-ol-P-Rib-ol-P-3-beta-D-GalNAc-(1->3)-beta-D-GlcNAc-(1->4)-(O-6-P-alpha-D-Man)]-Thr-[protein] + UDP + H(+) [RHEA:46860]
Member. Genes: ENSLLEG00000008690.1 (A0A8C5MIZ3), ENSLLEG00000011558.1 (A0A8C5MWR2), ENSLLEG00000028181.1 (A0A8C5QXD0), ENSLLEG00000028142.1 (A0A8C5QXE6), ENSLLEG00000028164.1 (A0A8C5QZ69), ENSLLEG00000028206.1 (A0A8C5QZD3)
  a ganglioside GM1 + GDP-beta-L-fucose = a ganglioside Fuc-GM1 + GDP + H(+) [RHEA:48292]
Member: polypeptide N-acetylgalactosaminyltransferase (EC 2.4.1.41). Genes: GALNT6 (A0A8C5LZ61), ENSLLEG00000004692.1 (A0A8C5LZM8), ENSLLEG00000005058.1 (A0A8C5M7R8), GALNT2 (A0A8C5MWE7), ENSLLEG00000013222.1 (A0A8C5MXD1), GALNT14 (A0A8C5PGW5), GALNT16 (A0A8C5QPC0), GALNT3 (A0A8C5R8V0), GALNT11 (A0A8C5WEB2)
  L-threonyl-[protein] + UDP-N-acetyl-alpha-D-galactosamine = a 3-O-[N-acetyl-alpha-D-galactosaminyl]-L-threonyl-[protein] + UDP + H(+) [RHEA:52424]
  L-seryl-[protein] + UDP-N-acetyl-alpha-D-galactosamine = a 3-O-[N-acetyl-alpha-D-galactosaminyl]-L-seryl-[protein] + UDP + H(+) [RHEA:23956]
Member: ditrans,polycis-polyprenyl diphosphate synthase [(2E,6E)-farnesyl diphosphate specific] (EC 2.5.1.87). Genes: NUS1 (A0A8C5WHG3)
  n isopentenyl diphosphate + (2E,6E)-farnesyl diphosphate = a di-trans,poly-cis-polyprenyl diphosphate + n diphosphate [RHEA:53008]
Member: dolichyl-phosphate-mannose--protein mannosyltransferase (EC 2.4.1.109). Genes: POMT1 (A0A8C5QPT1), POMT2 (A0A8C5WH86)
  a di-trans,poly-cis-dolichyl beta-D-mannosyl phosphate + L-threonyl-[protein] = 3-O-(alpha-D-mannosyl)-L-threonyl-[protein] + a di-trans,poly-cis-dolichyl phosphate + H(+) [RHEA:53396]
  a di-trans,poly-cis-dolichyl beta-D-mannosyl phosphate + L-seryl-[protein] = 3-O-(alpha-D-mannosyl)-L-seryl-[protein] + a di-trans,poly-cis-dolichyl phosphate + H(+) [RHEA:17377]
Member: D-ribitol-5-phosphate cytidylyltransferase (EC 2.7.7.40). Genes: CRPPA (A0A8C5PN37)
  D-ribose 5-phosphate + CTP + H(+) = CDP-D-ribose + diphosphate [RHEA:53872]
  D-ribitol 5-phosphate + CTP + H(+) = CDP-L-ribitol + diphosphate [RHEA:12456]
  D-ribulose 5-phosphate + CTP + H(+) = CDP-D-ribulose + diphosphate [RHEA:53612]
Member: D-ribitol-5-phosphate cytidylyltransferase (EC 2.7.7.40). Genes: CRPPA (A0A8C5PN89)
  D-ribose 5-phosphate + CTP + H(+) = CDP-D-ribose + diphosphate [RHEA:53872]
  D-ribulose 5-phosphate + CTP + H(+) = CDP-D-ribulose + diphosphate [RHEA:53612]
  D-ribitol 5-phosphate + CTP + H(+) = CDP-L-ribitol + diphosphate [RHEA:12456]
Member. Genes: POMGNT1 (A0A8C5Q3P4)
  3-O-(alpha-D-mannosyl)-L-threonyl-[protein] + UDP-N-acetyl-alpha-D-glucosamine = 3-O-(N-acetyl-beta-D-glucosaminyl-(1->2)-alpha-D-mannosyl)-L-threonyl-[protein] + UDP + H(+) [RHEA:54128]
Member. Genes: ENSLLEG00000014444.1 (A0A8C5PH78), ENSLLEG00000014995.1 (A0A8C5PJ77), ENSLLEG00000014961.1 (A0A8C5PJ89), ENSLLEG00000021362.1 (A0A8C5Q9L9), ENSLLEG00000022567.1 (A0A8C5QBM7), ENSLLEG00000025912.1 (A0A8C5QSS2), FUT7 (A0A8C5WGF5)
  an N-acetyl-alpha-neuraminyl-(2->3)-beta-D-galactosyl-(1->4)-N-acetyl-beta-D-glucosaminyl derivative + GDP-beta-L-fucose = an alpha-Neu5Ac-(2->3)-beta-D-Gal-(1->4)-[alpha-L-Fuc-(1->3)]-beta-D-GlcNAc derivative + GDP + H(+) [RHEA:56076]
Member: 4-galactosyl-N-acetylglucosaminide 3-alpha-L-fucosyltransferase (EC 2.4.1.152). Genes: FUT9 (A0A8C5M4Z2)
  an N-acetyl-alpha-neuraminyl-(2->3)-beta-D-galactosyl-(1->4)-N-acetyl-beta-D-glucosaminyl derivative + GDP-beta-L-fucose = an alpha-Neu5Ac-(2->3)-beta-D-Gal-(1->4)-[alpha-L-Fuc-(1->3)]-beta-D-GlcNAc derivative + GDP + H(+) [RHEA:56076]
  a beta-D-galactosyl-(1->4)-N-acetyl-beta-D-glucosaminyl derivative + GDP-beta-L-fucose = a beta-D-galactosyl-(1->4)-[alpha-L-fucosyl-(1->3)]-N-acetyl-beta-D-glucosaminyl derivative + GDP + H(+) [RHEA:14257]
  a neolactoside nLc4Cer + GDP-beta-L-fucose = a neolactoside III(3)-alpha-Fuc-nLc4Cer + GDP + H(+) [RHEA:48376]
  an alpha-Neu5Ac-(2->3)-beta-D-Gal-(1->4)-beta-D-GlcNAc-(1->3)-beta-D-Gal-(1->4)-beta-D-GlcNAc derivative + GDP-beta-L-fucose = an alpha-Neu5Ac-(2->3)-beta-D-Gal-(1->4)-beta-D-GlcNAc-(1->3)-beta-D-Gal-(1->4)-[alpha-L-Fuc-(1->3)]-beta-D-GlcNAc derivative + GDP + H(+) [RHEA:68044]
  an alpha-L-Fuc-(1->2)-beta-D-Gal-(1->4)-beta-D-GlcNAc derivative + GDP-beta-L-fucose = an alpha-L-Fuc-(1->2)-beta-D-Gal-(1->4)-[alpha-L-Fuc-(1->3)]-beta-D-GlcNAc derivative + GDP + H(+) [RHEA:77191]
  alpha-N-glycoloylneuraminosyl-(2->3)-beta-D-galactosyl-(1->4)-N-acetyl-beta-D-glucosaminyl-(1->3)-beta-D-galactosyl-(1->4)-N-acetyl-beta-D-glucosaminyl-(1->3)-beta-D-galactosyl-(1->4)-beta-D-glucosyl-(1<->1')-ceramide + GDP-beta-L-fucose = alpha-N-glycoloylneuraminosyl-(2->3)-beta-D-galactosyl-(1->4)-N-acetyl-beta-D-glucosaminyl-(1->3)-beta-D-galactosyl-(1->4)-[alpha-L-fucosyl-(1->3)]-N-acetyl-beta-D-glucosaminyl-(1->3)-beta-D-galactosyl-(1->4)-beta-D-glucosyl-(1<->1')-ceramide + GDP + H(+) [RHEA:48388]
  beta-D-Gal-(1->4)-beta-D-GlcNAc-(1->3)-beta-D-Gal-(1->4)-D-Glc + GDP-beta-L-fucose = beta-D-Gal-(1->4)-[alpha-L-Fuc-(1->3)]-beta-D-GlcNAc-(1->3)-beta-D-Gal-(1->4)-D-Glc + GDP + H(+) [RHEA:77187]
  alpha-D-galactosyl-(1->3)-beta-D-galactosyl-(1->4)-N-acetyl-beta-D-glucosaminyl-(1->3)-beta-D-galactosyl-(1->4)-beta-D-glucosyl-(1<->1')-ceramide + GDP-beta-L-fucose = a neolactoside IV(3)-alpha-Gal,III(3)-alpha-Fuc-nLc4Cer + GDP + H(+) [RHEA:48380]
Member: 4-galactosyl-N-acetylglucosaminide 3-alpha-L-fucosyltransferase (EC 2.4.1.152); 3-galactosyl-N-acetylglucosaminide 4-alpha-L-fucosyltransferase (EC 2.4.1.65). Genes: ENSLLEG00000014421.1 (A0A8C5PH37), ENSLLEG00000021302.1 (A0A8C5Q7I5), ENSLLEG00000014397.1 (A0A8C5W6B5)
  an N-acetyl-alpha-neuraminyl-(2->3)-beta-D-galactosyl-(1->4)-N-acetyl-beta-D-glucosaminyl derivative + GDP-beta-L-fucose = an alpha-Neu5Ac-(2->3)-beta-D-Gal-(1->4)-[alpha-L-Fuc-(1->3)]-beta-D-GlcNAc derivative + GDP + H(+) [RHEA:56076]
  a beta-D-galactosyl-(1->4)-N-acetyl-beta-D-glucosaminyl derivative + GDP-beta-L-fucose = a beta-D-galactosyl-(1->4)-[alpha-L-fucosyl-(1->3)]-N-acetyl-beta-D-glucosaminyl derivative + GDP + H(+) [RHEA:14257]
  an alpha-Neu5Ac-(2->3)-beta-D-Gal-(1->4)-beta-D-GlcNAc-(1->3)-beta-D-Gal-(1->4)-[alpha-L-Fuc-(1->3)]-beta-D-GlcNAc derivative + GDP-beta-L-fucose = an alpha-Neu5Ac-(2->3)-beta-D-Gal-(1->4)-[alpha-L-Fuc-(1->3)]-beta-D-GlcNAc-(1->3)-beta-D-Gal-(1->4)-[alpha-L-Fuc-(1->3)]-beta-D-GlcNAc derivative + GDP + H(+) [RHEA:52864]
  beta-D-galactosyl-(1->4)-N-acetyl-D-glucosamine + GDP-beta-L-fucose = beta-D-galactosyl-(1->4)-[alpha-L-fucosyl-(1->3)]-N-acetyl-D-glucosamine + GDP + H(+) [RHEA:62824]
  a beta-D-galactosyl-(1->3)-N-acetyl-beta-D-glucosaminyl derivative + GDP-beta-L-fucose = a beta-D-galactosyl-(1->3)-[alpha-L-fucosyl-(1->4)]-N-acetyl-beta-D-glucosaminyl derivative + GDP + H(+) [RHEA:23628]
  an alpha-Neu5Ac-(2->3)-beta-D-Gal-(1->3)-D-GlcNAc derivative + GDP-beta-L-fucose = an alpha-Neu5Ac-(2->3)-beta-D-Gal-(1->3)-[alpha-L-Fuc-(1->4)]-beta-D-GlcNAc derivative + GDP + H(+) [RHEA:62904]
Member: 4-galactosyl-N-acetylglucosaminide 3-alpha-L-fucosyltransferase (EC 2.4.1.152). Genes: FUT4 (A0A8C5LPV2)
  an N-acetyl-alpha-neuraminyl-(2->3)-beta-D-galactosyl-(1->4)-N-acetyl-beta-D-glucosaminyl derivative + GDP-beta-L-fucose = an alpha-Neu5Ac-(2->3)-beta-D-Gal-(1->4)-[alpha-L-Fuc-(1->3)]-beta-D-GlcNAc derivative + GDP + H(+) [RHEA:56076]
  a beta-D-galactosyl-(1->4)-N-acetyl-beta-D-glucosaminyl derivative + GDP-beta-L-fucose = a beta-D-galactosyl-(1->4)-[alpha-L-fucosyl-(1->3)]-N-acetyl-beta-D-glucosaminyl derivative + GDP + H(+) [RHEA:14257]
  an alpha-Neu5Ac-(2->3)-beta-D-Gal-(1->4)-beta-D-GlcNAc-(1->3)-beta-D-Gal-(1->4)-beta-D-GlcNAc derivative + GDP-beta-L-fucose = an alpha-Neu5Ac-(2->3)-beta-D-Gal-(1->4)-beta-D-GlcNAc-(1->3)-beta-D-Gal-(1->4)-[alpha-L-Fuc-(1->3)]-beta-D-GlcNAc derivative + GDP + H(+) [RHEA:68044]
  an alpha-Neu5Ac-(2->3)-beta-D-Gal-(1->4)-beta-D-GlcNAc6S derivative + GDP-beta-L-fucose = an alpha-Neu5Ac-(2->3)-beta-D-Gal-(1->4)-[alpha-L-Fuc-(1->3)]-beta-D-GlcNAc6S derivative + GDP + H(+) [RHEA:62004]
Member. Genes: UGGT2 (A0A8C5M005), UGGT1 (A0A8C5MVP2)
  N(4)-(alpha-D-Man-(1->2)-alpha-D-Man-(1->2)-alpha-D-Man-(1->3)-[alpha-D-Man-(1->2)-alpha-D-Man-(1->3)-[alpha-D-Man-(1->2)-alpha-D-Man-(1->6)]-alpha-D-Man-(1->6)]-beta-D-Man-(1->4)-beta-D-GlcNAc-(1->4)-beta-D-GlcNAc)-L-asparaginyl-[protein] (N-glucan mannose isomer 9A1,2,3B1,2,3) + UDP-alpha-D-glucose = N(4)-(alpha-D-Glc-(1->3)-alpha-D-Man-(1->2)-alpha-D-Man-(1->2)-alpha-D-Man-(1->3)-[alpha-D-Man-(1->2)-alpha-D-Man-(1->3)-[alpha-D-Man-(1->2)-alpha-D-Man-(1->6)]-alpha-D-Man-(1->6)]-beta-D-Man-(1->4)-beta-D-GlcNAc-(1->4)-beta-D-GlcNAc)-L-asparaginyl-[protein] + UDP + H(+) [RHEA:61304]
Member: peptide-O-fucosyltransferase (EC 2.4.1.221). Genes: FUT10 (A0A8C5LZE7), POFUT1 (A0A8C5PW44)
  L-seryl-[protein] + GDP-beta-L-fucose = 3-O-(alpha-L-fucosyl)-L-seryl-[protein] + GDP + H(+) [RHEA:63644]
  L-threonyl-[protein] + GDP-beta-L-fucose = 3-O-(alpha-L-fucosyl)-L-threonyl-[protein] + GDP + H(+) [RHEA:70491]
Member: peptide-O-fucosyltransferase (EC 2.4.1.221). Genes: POFUT1 (A0A8C5PWG6), FUT11 (A0A8C5QY39)
  L-threonyl-[protein] + GDP-beta-L-fucose = 3-O-(alpha-L-fucosyl)-L-threonyl-[protein] + GDP + H(+) [RHEA:70491]
  L-seryl-[protein] + GDP-beta-L-fucose = 3-O-(alpha-L-fucosyl)-L-seryl-[protein] + GDP + H(+) [RHEA:63644]
Member: polyprenal reductase (EC 1.3.1.94); 3-oxo-5alpha-steroid 4-dehydrogenase (NADP(+)) (EC 1.3.1.22). Genes: SRD5A3 (A0A8C5M0S7)
  a di-trans,poly-cis-dolichal + NADP(+) = a di-trans,poly-cis-polyprenal + NADPH + H(+) [RHEA:80727]
  androst-4-ene-3,17-dione + NADPH + H(+) = 5alpha-androstan-3,17-dione + NADP(+) [RHEA:50816]
  17beta-hydroxy-5alpha-androstan-3-one + NADP(+) = testosterone + NADPH + H(+) [RHEA:50820]
  a 3-oxo-5alpha-steroid + NADP(+) = a 3-oxo-Delta(4)-steroid + NADPH + H(+) [RHEA:54384]
Other members. Genes: GALNT17 (A0A8C5LP88), TMTC4 (A0A8C5LWJ6), ENSLLEG00000004060.1 (A0A8C5LX91), OSTC (A0A8C5M0P8), ENSLLEG00000004080.1 (A0A8C5M3J5), ALG8 (A0A8C5M477), DAD1 (A0A8C5M5U2), EXT1 (A0A8C5MEI0), ALG9 (A0A8C5MQ83), ENSLLEG00000011314.1 (A0A8C5MR75), MAGT1 (A0A8C5MRK5), GALNT2 (A0A8C5MU84), TMTC1 (A0A8C5MUF3), DPM2 (A0A8C5MZJ0), GALNT7 (A0A8C5N0V4), ENSLLEG00000014106.1 (A0A8C5N4A7), GALNT15 (A0A8C5PFC9), ENSLLEG00000014432.1 (A0A8C5PH61), GALNT14 (A0A8C5PHA0), MGAT2 (A0A8C5PHC3), ENSLLEG00000014628.1 (A0A8C5PI19), ENSLLEG00000016391.1 (A0A8C5PP95), GALNT1 (A0A8C5PS07), GALNT13 (A0A8C5PSL8), GALNT5 (A0A8C5PYR2), GALNT12 (A0A8C5Q7Z5), ENSLLEG00000021079.1 (A0A8C5Q8B7), GALNT18 (A0A8C5Q8N7), ENSLLEG00000022524.1 (A0A8C5QC18), DDOST (A0A8C5QEY6), GALNT9 (A0A8C5QJC2), TMTC3 (A0A8C5QPM6), OGT (A0A8C5QTV2), RPN2 (A0A8C5R8H0), DPM3 (A0A8C5WCR8), TMTC2 (A0A8C5WH57)

Pathway: protein glycosylation (protein modification) in Leptobrachium leishanense.
